Organism: Asparagus officinalis

Inferred computationally, by protein orthology, from the curated rice pathway; names of forms and residue numbers follow that pathway's proteins.

Steps (the source gives no order):

(1) 1-aminocyclopropane-1-carboxylate synthase
Equation: AdoMet => 5'-methylthioadenosine + 1-aminocyclopropane-1-carboxylate
Compartment: cytosol
Catalyst: aminocyclopropane carboxylate synthetase, 1-aminocyclopropane-1-carboxylate synthase activity (EC 4.4.1.14)
Where:
  AdoMet = S-adenosyl-L-methionine zwitterion
  5'-methylthioadenosine = 5'-S-methyl-5'-thioadenosine
  1-aminocyclopropane-1-carboxylate = 1-aminocyclopropanecarboxylic acid
  aminocyclopropane carboxylate synthetase = any of A4U43_C04F24330, LOC109842938, LOC109835287
Leads on, in another pathway, to: 1-aminocyclopropane-1-carboxylate oxidase

(2) 5-methylthioribose-1-phosphate isomerase
Equation: 5-methylthioribose-1-phosphate => 5-methylthioribulose-1-phosphate
Compartment: cytosol
Catalyst: LOC109823952, S-methyl-5-thioribose-1-phosphate isomerase activity (EC 5.3.1.23)
Where:
  5-methylthioribose-1-phosphate = S-methyl-5-thio-alpha-D-ribose 1-phosphate
  5-methylthioribulose-1-phosphate = S-methyl-5-thio-D-ribulose 1-phosphate

Genes (4): A4U43_C04F24330, LOC109823952, LOC109835287, LOC109842938

Name of the pathway: Methionine salvage pathway
Plant Reactome R-AOF-1119624; GO: L-methionine salvage (GO:0071267)

Parent pathway: Amino acid metabolism